Organism: Mus musculus (translated from human by orthology)
Modification: phosphorylation
Evidence: text mining, prediction, high-throughput screens or automatic expansion of pathway diagrams; not curated as such by hand; the effect may be indirect

Proteins and sites reported downstream:
Bcl2l11: Ser65 [REACH; PMID 26716515]; Ser69 [REACH; PMID 26716515]; Ser73 [REACH; PMID 26716515]; Ser77 [REACH; PMID 26716515]

Upstream protein: Fstl1
Protein name: Follistatin-related protein 1